Pathway: Bacterial chemotaxis - Candidatus Electrothrix sp. GW3-4
KEGG pathway elgw02030
Organism: Candidatus Electrothrix sp. GW3-4 (Prokaryotes > Bacteria > Thermodesulfobacteriota > Electrothrix)
The steps and any description are KEGG's general ones. This genome's genes are matched to them by orthology.
Only part of this genome's gene assignments is listed here.
Class: Cellular Processes > Cell motility

## Genes
  WGN25_14005: protein-glutamate O-methyltransferase CheR [K00575; EC 2.1.1.80]
